# Ubiquinone and other terpenoid-quinone biosynthesis - Thalassoglobus polymorphus
KEGG pathway tpol00130
Organism: Thalassoglobus polymorphus (Prokaryotes > Bacteria > Planctomycetota > Thalassoglobus)
Derived from the reference map by orthology, which does not show that the pathway is active here.
Class: Metabolism > Metabolism of cofactors and vitamins

Ubiquinone (UQ), also called coenzyme Q, and plastoquinone (PQ) are electron carriers in oxidative phosphorylation and photosynthesis, respectively. The quinoid nucleus of ubiquinone is derived from the shikimate pathway; 4-hydroxybenzoate is directly formed from chorismate in bacteria, while it can be formed from either chorismate or tyrosine in yeast. The following biosynthesis of terpenoid moiety involves reactions of prenylation, decarboxylation, and three hydroxylations alternating with three methylations. The order of these reactions are somewhat different between bacteria and yeast. Phylloquinone (vitamin K1), menaquinone (vitamin K2), and tocopherol (vitamin E) are fat-soluble vitamins. Phylloquinone is a compound present in all photosynthetic plants serving as a cofactor for photosystem I-mediated electron transport. Menaquinone is an obligatory component of the electron-transfer pathway in bacteria.

Menaquinone biosynthesis, futalosine pathway (module M00930, partly present):
1) Chorismate => 3-[(1-Carboxyvinyl)oxy]benzoate. Chorismate <=> 3-[(1-Carboxyvinyl)oxy]benzoate + H2O (R10666, EC 4.2.1.151). Catalysed by chorismate dehydratase: mqnA (Mal48_21250).
2) 3-[(1-Carboxyvinyl)oxy]benzoate => 6-Amino-6-deoxyfutalosine. S-Adenosyl-L-methionine + 3-[(1-Carboxyvinyl)oxy]benzoate + H2O <=> 6-Amino-6-deoxyfutalosine + L-Methionine + HCO3- (R10667, EC 2.5.1.120). Catalysed by aminodeoxyfutalosine synthase: mqnE_1 (Mal48_27450).
3) 6-Amino-6-deoxyfutalosine => Futalosine. 6-Amino-6-deoxyfutalosine + H2O <=> Futalosine + Ammonia (R10695, EC 3.5.4.40). Catalysed by aminodeoxyfutalosine deaminase: Mal48_40750.
4) Futalosine => Dehypoxanthine futalosine. Reaction R08587. No gene is listed for this step.
5) Dehypoxanthine futalosine => Cyclic dehypoxanthine futalosine. Dehypoxanthine futalosine + S-Adenosyl-L-methionine <=> Cyclic dehypoxanthine futalosine + 5'-Deoxyadenosine + L-Methionine (R08588, EC 1.21.98.1). Catalysed by cyclic dehypoxanthinyl futalosine synthase: mqnE_2 (Mal48_38790).
6) Cyclic dehypoxanthine futalosine => 1,4-Dihydroxy-6-naphthoate. Cyclic dehypoxanthine futalosine <=> 1,4-Dihydroxy-6-naphthoate + Glycerone (R08589, EC 4.1.99.29). Catalysed by 5,8-dihydroxy-2-naphthoate synthase: mqnD (Mal48_38390).

Further reactions:
(1R,6R)-6-Hydroxy-2-succinylcyclohexa-2,4-diene-1-carboxylate => 2-Succinylbenzoate. 2-Succinylbenzoate + H2O <=> (1R,6R)-6-Hydroxy-2-succinylcyclohexa-2,4-diene-1-carboxylate (R04031, EC 4.2.1.113). Catalysed by o-succinylbenzoate synthase: menC_2 (Mal48_11600), menC_3 (Mal48_30570).
4-Hydroxybenzoate + all-trans-Polyprenyl diphosphate => 4-Hydroxy-3-polyprenylbenzoate. all-trans-Polyprenyl diphosphate + 4-Hydroxybenzoate <=> 4-Hydroxy-3-polyprenylbenzoate + Diphosphate (R05000, EC 2.5.1.39). Catalysed by 4-hydroxybenzoate polyprenyltransferase: ubiA (Mal48_22270).
2-Methoxy-6-all-trans-polyprenyl-1,4-benzoquinol => 5-Methoxy-2-methyl-3-(all-trans-polyprenyl)benzene-1,4-diol. S-Adenosyl-L-methionine + 2-Methoxy-6-all-trans-polyprenyl-1,4-benzoquinol <=> S-Adenosyl-L-homocysteine + 5-Methoxy-2-methyl-3-(all-trans-polyprenyl)benzene-1,4-diol (R09737, EC 2.1.1.201). Catalysed by demethylmenaquinone methyltransferase / 2-methoxy-6-polyprenyl-1,4-benzoquinol methylase: ubiE_1 (Mal48_27710).
Demethylmenaquinol => Menaquinol. Demethylmenaquinol + S-Adenosyl-L-methionine <=> Menaquinol + S-Adenosyl-L-homocysteine (R09736, EC 2.1.1.163). Catalysed by demethylmenaquinone methyltransferase / 2-methoxy-6-polyprenyl-1,4-benzoquinol methylase: ubiE_1.
4-Hydroxy-3-polyprenylbenzoate => 2-Polyprenylphenol. 2-Polyprenylphenol + CO2 <=> 4-Hydroxy-3-polyprenylbenzoate (R04985, EC 4.1.1.98). Catalysed by 4-hydroxy-3-polyprenylbenzoate decarboxylase: Mal48_24880; flavin prenyltransferase: Mal48_41730.
Phylloquinone => Phylloquinol. Phylloquinone + NADH + H+ <=> Phylloquinol + NAD+ (R03816, EC 1.6.5.2). Catalysed by NAD(P)H dehydrogenase (quinone): qorB (Mal48_21560).
Menaquinone => Menaquinol. Menaquinone + H+ + NADH <=> Menaquinol + NAD+ (R02964, EC 1.6.5.2). Catalysed by NAD(P)H dehydrogenase (quinone): qorB.
2-Polyprenyl-6-methoxy-1,4-benzoquinone + S-Adenosyl-L-methionine <=> 2-Polyprenyl-3-methyl-6-methoxy-1,4-benzoquinone + S-Adenosyl-L-homocysteine (R08774). Catalysed by demethylmenaquinone methyltransferase / 2-methoxy-6-polyprenyl-1,4-benzoquinol methylase: ubiE_1.
